EIF5A hypusination in Trichinella nelsoni

Class: Protein modification. Proteins placed by automatic annotation (unreviewed entries).

Member: deoxyhypusine monooxygenase (EC 1.14.99.29). Genes: dohh (T07_4744, A0A0V0S2P2)
  [eIF5A protein]-deoxyhypusine + AH2 + O2 = [eIF5A protein]-hypusine + A + H2O [RHEA:14101]
